Planktothrix_mougeotii_NIVA-CYA_405_net_KBase_model (jackmeersman/ComputationalBiologyResearch): Taurine and hypotaurine metabolism
Organism: Planktothrix mougeotii
3 reactions and 4 genes.
The model file names no subsystems; reactions are grouped by the subsystem or pathway that their identifiers have in BiGG, VMH, KEGG or MetaCyc, so a group may be only a fragment of its pathway.

reaction | equation | compartment | EC | gene rule | PMID
ATP:acetate phosphotransferase | ATP + Acetate ⇌ ADP + Acetylphosphate | cytosol_0 | 2.7.2.1, 2.7.2.15 | kb|g.215939.CDS.4287 | -
acetyl CoA phosphate acetyltransferase | Phosphate + Acetyl-CoA ⇌ CoA + Acetylphosphate | cytosol_0 | 2.3.1.8 | kb|g.215939.CDS.372 | -
L-arginine:taurine amidinotransferase | L-Arginine + Taurine ⇌ Ornithine + Taurocyamine | cytosol_0 | 2.1.4.1 | kb|g.215939.CDS.3424 or kb|g.215939.CDS.4196 | -

Genes: kb|g.215939.CDS.4287, kb|g.215939.CDS.3424, kb|g.215939.CDS.4196, kb|g.215939.CDS.372